One subsystem of EMBL GEMs Tepidiphilus thermophilus JCM 19170, a genome-scale metabolic model of Tepidiphilus thermophilus JCM 19170: 4 reactions and 3 genes.
The model file names no subsystems; reactions are grouped by the subsystem or pathway that their identifiers have in BiGG, VMH, KEGG or MetaCyc, so a group may be only a fragment of its pathway.

1. 3-hydroxyacyl-CoA dehydratase (3-hydroxyisobutyryl-CoA) (mitochondria), EC 4.2.1.17
   H2O + 2-Methylprop-2-enoyl-CoA → (S)-3-Hydroxyisobutyryl-CoA  (cytosol)

2. 2 Methylprop 2 enoyl CoA  2 Methylbut 2 enoyl CoA, EC 4.2.1.17
   H2O + Trans-2-Methylbut-2-enoyl-CoA ⇌ (S)-3-Hydroxy-2-methylbutyryl-CoA  (cytosol)
   Genes: WP_055423914.1

3. 3 hydroxyacyl CoA dehydrogenase  2 Methylacetoacetyl CoA, EC 1.1.1.35
   NAD+ + (S)-3-Hydroxy-2-methylbutyryl-CoA ⇌ H+ + NADH + 2-Methyl-3-acetoacetyl-CoA  (cytosol)
   Genes: WP_055423623.1

4. 2-Methylacetyl-CoA thiolase, EC 2.3.1.9
   CoA + 2-Methyl-3-acetoacetyl-CoA → Acetyl-CoA + Propanoyl-CoA  (cytosol)
   Genes: WP_055423622.1

Genes: WP_055423914.1, WP_055423623.1, WP_055423622.1

Subsystem: Valine, leucine and isoleucine degradation